Glutathione metabolism - Candidatus Methylacidiphilum fumarolicum
KEGG pathway mfh00480
Organism: Candidatus Methylacidiphilum fumarolicum (Prokaryotes > Bacteria > Verrucomicrobiota > Methylacidiphilum)
Projected from a reference pathway through KEGG orthologs, so not all of it need apply to this organism.
Class: Metabolism > Metabolism of other amino acids

Reactions
* Cys-Gly => Glycine + L-Cysteine. Cys-Gly + H2O <=> L-Cysteine + Glycine (R00899, EC 3.4.11.1). Catalysed by leucyl aminopeptidase: pepA (MFUM_0256).
* R-S-Cysteinylglycine => S-Substituted L-cysteine + Glycine. R-S-Cysteinylglycine + H2O <=> S-Substituted L-cysteine + Glycine (R04951, EC 3.4.11.1). Catalysed by leucyl aminopeptidase: pepA.
* NADP+ => NADPH. Isocitrate + NADP+ <=> 2-Oxoglutarate + CO2 + NADPH + H+ (R00267, EC 1.1.1.42). Catalysed by isocitrate dehydrogenase: icd (MFUM_1135).
* NADP+ => NADPH. 6-Phospho-D-gluconate + NADP+ <=> D-Ribulose 5-phosphate + CO2 + NADPH + H+ (R01528, EC 1.1.1.44). Catalysed by 6-phosphogluconate dehydrogenase: gndA (MFUM_2253).
* NADP+ => NADPH. beta-D-Glucose 6-phosphate + NADP+ <=> D-Glucono-1,5-lactone 6-phosphate + NADPH + H+ (R02736, EC 1.1.1.363, 1.1.1.49). Catalysed by glucose-6-phosphate 1-dehydrogenase: zwf (MFUM_1786), zwf (MFUM_2185).
